Ttc9b
Organism: Mus musculus (translated from human by orthology)
Evidence: text mining, prediction, high-throughput screens or automatic expansion of pathway diagrams; not curated as such by hand
Identifier: Q9D6E4
Protein name: Tetratricopeptide repeat protein 9B

Text-mined or predicted regulation:
Transcription factors without a cited paper, each regulates transcription of Ttc9b: Ctcf [ENCODE-proximal, PAZAR, DoRothEA confidence D]; Egr1 [PAZAR, DoRothEA confidence D]; Mbd2 [ReMap, DoRothEA confidence D]